# Protein biosynthesis > ribosome biogenesis > rRNA biosynthesis > post-transcriptional rRNA modification > pseudouridylation > H/ACA small nucleolar ribonucleoprotein (snoRNP) rRNA pseudouridylation complex > non-core component Nhp2/Naf1

Organism: Cardamine hirsuta
Source: MapMan bin assignment (PLAZA 5.0)

Genes assigned to this bin (1):
- CARHR002890

Identifier: 17.1.1.2.2.1.4
Parent bin: Protein biosynthesis > ribosome biogenesis > rRNA biosynthesis > post-transcriptional rRNA modification > pseudouridylation > H/ACA small nucleolar ribonucleoprotein (snoRNP) rRNA pseudouridylation complex
